EMBL GEMs Skermanella aerolata KACC 11604 5416T 32: Nitrogen metabolism
Organism: Skermanella aerolata KACC 11604 5416T 32
15 reactions and 22 genes.
The model file names no subsystems; reactions are grouped by the subsystem or pathway that their identifiers have in BiGG, VMH, KEGG or MetaCyc, so a group may be only a fragment of its pathway.

- Allantoin + H2O => Allantoate + H+ in the cytosol. Allantoinase (EC 3.5.2.5), encoded by WP_044426401.1 or WP_044428141.1.
- Cyanate + 3 H+ + Bicarbonate => 2 CO2 + Ammonium in the cytosol. Cyanate aminohydrolase (EC 4.2.1.104), encoded by WP_044429534.1 or WP_044431723.1.
- 2-Oxoglutarate + L-Glutamine + 2 H+ + 2 Reduced ferredoxin => 2 L-Glutamate + 2 Oxidized ferredoxin in the cytosol. L-glutamate ferredoxin oxidoreductase (EC 1.4.7.1), encoded by WP_044427733.1.
- CO2 + 5,10-Methylenetetrahydrofolate + Nicotinamide adenine dinucleotide - reduced + Ammonium => Glycine + Nicotinamide adenine dinucleotide + 5,6,7,8-Tetrahydrofolate in the cytosol. GLYCL 2 (EC 2.1.2.10), encoded by WP_084720659.1.
- CO2 + H2O <=> Carbonic acid in the cytosol. Carboxylic acid dissociation, encoded by WP_044437654.1 or WP_052832153.1.
- H+ + Nitrous oxide + Nicotinamide adenine dinucleotide - reduced => H2O + Nicotinamide adenine dinucleotide + Nitrogen in the cytosol. Nitrous oxide reductase (nadh) (EC 1.7.99.6), no gene assigned.
- 16 ATP + 16 H2O + 4 Ferredoxin (reduced form 4:2) + Nitrogen => 16 ADP + 6 H+ + H2 + 2 Ammonium + 16 Phosphate + 4 Ferredoxin (oxidized form 4:2) in the cytosol. Nitrogenase, encoded by WP_044431848.1 and WP_044431865.1 and WP_044431867.1 and WP_044431869.1 and WP_044431871.1 and WP_044431874.1 and WP_044431883.1.
- Ubiquinol-8 [cytosol] + Nitrate [periplasm] => Ubiquinone-8 [cytosol] + H2O [periplasm] + Nitrite [periplasm]. Nitrate reductase (Ubiquinol-8), encoded by WP_044430607.1 and WP_044430608.1 and WP_044430609.1.
- Menaquinol 8 [cytosol] + Nitrate [periplasm] => Menaquinone 8 [cytosol] + H2O [periplasm] + Nitrite [periplasm]. Nitrate reductase (Menaquinol-8) (periplasm) (EC 1.7.99.4), encoded by WP_044430607.1 and WP_044430608.1 and WP_044430609.1.
- Nicotinamide adenine dinucleotide - reduced + 2 Nitric oxide + 2 O2 => H+ + Nicotinamide adenine dinucleotide + 2 Nitrate in the cytosol. Nitric oxide dioxygenase (EC 1.14.12.17), encoded by WP_044435001.1.
- 2 H+ + Nitrate + 2 Reduced ferredoxin => H2O + Nitrite + 2 Oxidized ferredoxin in the cytosol. Ferredoxin-nitrate reductase (EC 1.7.7.2), encoded by WP_044433545.1.
- 4 H+ [cytosol] + Nitrate [cytosol] + 2 Ferrocytochrome C [cytosol] => H2O [cytosol] + Nitrite [cytosol] + 2 H+ [periplasm] + 2 Ferricytochrome c [cytosol]. Nitrate reductase (Cytochrome c) periplasmic, no gene assigned.
- Nicotinamide adenine dinucleotide phosphate - reduced + 2 Nitric oxide + 2 O2 => H+ + Nicotinamide adenine dinucleotide phosphate + 2 Nitrate in the cytosol. Nitric oxide dioxygenase (EC 1.14.12.17), encoded by WP_044435001.1.
- Menaquinol 8 [cytosol] + 2 Nitric oxide [periplasm] => Menaquinone 8 [cytosol] + H2O [periplasm] + Nitrous oxide [periplasm]. Nitric Oxide reductase (cytochrome b) periplasmic, encoded by WP_044437387.1.
- 2 H+ + H2O + (-)-Ureidoglycolate => CO2 + Glyoxylate + 2 Ammonium in the cytosol. Ureidoglycolate hydrolase (EC 3.5.3.19), encoded by WP_044426107.1.

Genes: WP_044426401.1, WP_044428141.1, WP_044429534.1, WP_044431723.1, WP_044427733.1, WP_084720659.1, WP_044437654.1, WP_052832153.1, WP_044433545.1, WP_044431848.1, WP_044431865.1, WP_044431867.1, WP_044431869.1, WP_044431871.1, WP_044431874.1, WP_044431883.1, WP_044430607.1, WP_044430608.1, WP_044430609.1, WP_044435001.1, WP_044437387.1, WP_044426107.1